L-cysteine biosynthesis in Acidocella aminolytica 101 = DSM 11237

Class: Amino-acid biosynthesis. Proteins placed by automatic annotation (unreviewed entries).

Sub-pathway: L-cysteine from L-serine
Step 2 of 2: cysteine synthase (EC 2.5.1.47). Genes: Aam_039_038 (A0A0D6PFN3)
  O-acetyl-L-serine + hydrogen sulfide = L-cysteine + acetate [RHEA:14829]
